One subsystem of EMBL GEMs Stenotrophomonas ginsengisoli DSM 24757, a genome-scale metabolic model of Stenotrophomonas ginsengisoli DSM 24757: 37 reactions and 21 genes.
The model file names no subsystems; reactions are grouped by the subsystem or pathway that their identifiers have in BiGG, VMH, KEGG or MetaCyc, so a group may be only a fragment of its pathway.

1. 3-deoxy -D-manno-octulosonic -acid 8-phosphate synthase, EC 2.5.1.55
   D-Arabinose 5-phosphate + H2O + Phosphoenolpyruvate → 3-Deoxy-D-manno-octulosonate 8-phosphate + Phosphate  (cytosol)
   Genes: WP_057637605.1

2. 3-deoxy-manno-octulosonate-8-phosphatase, EC 3.1.3.45
   H2O + 3-Deoxy-D-manno-octulosonate 8-phosphate → 3-Deoxy-D-manno-2-octulosonate + Phosphate  (cytosol)
   Genes: WP_057636622.1

3. 3-deoxy-manno-octulosonate cytidylyltransferase, EC 2.7.7.38
   CTP + 3-Deoxy-D-manno-2-octulosonate → CMP-3-deoxy-D-manno-octulosonate + Diphosphate  (cytosol)
   Genes: WP_057637629.1

4. 3-deoxy-D-manno-octulosonic acid transferase, EC 2.4.99.12
   CMP-3-deoxy-D-manno-octulosonate + 2,3,2'3'-Tetrakis(beta-hydroxymyristoyl)-D-glucosaminyl-1,6-beta-D-glucosamine 1,4'-bisphosphate → CMP + H+ + KDO-lipid IV(A)  (cytosol)
   Genes: WP_057637163.1

5. 3-deoxy-D-manno-octulosonic acid transferase, EC 2.4.99.13
   CMP-3-deoxy-D-manno-octulosonate + KDO-lipid IV(A) → CMP + H+ + KDO(2)-lipid IV(A)  (cytosol)
   Genes: WP_057637163.1

6. Endotoxin Synthesis (lauroyl transferase), EC 2.3.1.241
   Dodecanoyl-ACP (n-C12:0ACP) + KDO(2)-lipid IV(A) → Acyl carrier protein + KDO(2)-lipid IV(A) with laurate  (cytosol)
   Genes: WP_057637162.1

7. UDP-N-acetylglucosamine acyltransferase, EC 2.3.1.129
   (R)-3-Hydroxytetradecanoyl-[acyl-carrier protein] + UDP-N-acetyl-D-glucosamine ⇌ Acyl carrier protein + UDP-3-O-(3-hydroxytetradecanoyl)-N-acetylglucosamine  (cytosol)
   Genes: WP_057637720.1 or (WP_057636567.1 and WP_057637720.1)

8. UDP-3-O-acetylglucosamine deacetylase, EC 3.5.1.108
   H2O + UDP-3-O-(3-hydroxytetradecanoyl)-N-acetylglucosamine → Acetate + UDP-3-O-(3-hydroxytetradecanoyl)-D-glucosamine  (cytosol)
   Genes: WP_057638306.1

9. UDP-3-O-(3-hydroxymyristoyl)glucosamine acyltransferase, EC 2.3.1.191
   (R)-3-Hydroxytetradecanoyl-[acyl-carrier protein] + UDP-3-O-(3-hydroxytetradecanoyl)-D-glucosamine → Acyl carrier protein + H+ + UDP-2,3-bis(3-hydroxytetradecanoyl)glucosamine  (cytosol)
   Genes: WP_057637722.1

10. Lipid A disaccaride synthase, EC 2.4.1.182
   2,3-Bis(3-hydroxytetradecanoyl)-beta-D-glucosaminyl 1-phosphate + UDP-2,3-bis(3-hydroxytetradecanoyl)glucosamine → H+ + Lipid A Disaccharide + UDP  (cytosol)
   Genes: WP_057637719.1

11. Tetraacyldisaccharide 4'kinase, EC 2.7.1.130
   ATP + Lipid A Disaccharide → ADP + H+ + 2,3,2'3'-Tetrakis(beta-hydroxymyristoyl)-D-glucosaminyl-1,6-beta-D-glucosamine 1,4'-bisphosphate  (cytosol)
   Genes: WP_057637586.1

12. UDP-sugar hydrolase, EC 3.6.1.54
   H2O + UDP-2,3-bis(3-hydroxytetradecanoyl)glucosamine → 2 H+ + 2,3-Bis(3-hydroxytetradecanoyl)-beta-D-glucosaminyl 1-phosphate + UMP  (cytosol)
   Genes: WP_057638851.1

13. Endotoxin Synthesis (myristoyl transferase), EC 2.3.1.243
   KDO(2)-lipid IV(A) with laurate + Myristoyl-ACP (n-C14:0ACP) → Acyl carrier protein + KDO(2)-lipid (A)  (cytosol)

14. Heptosyltransferase I (LPS core synthesis), EC 2.4
   ADP-L-glycero-D-manno-heptose + KDO(2)-lipid (A) → ADP + H+ + Heptosyl-kdo2-lipidA  (cytosol)
   Genes: WP_057636534.1

15. Heptosyltransferase II (LPS core synthesis), EC 2
   ADP-L-glycero-D-manno-heptose + Heptosyl-kdo2-lipidA → ADP + H+ + Heptosyl-heptosyl-kdo2-lipidA  (cytosol)
   Genes: WP_057636534.1

16. Glucosyltransferase (LPS core synthesis) (glucosyl-(1->4Hep1)-heptosyl-(1->3)-heptosyl-(1->5)-kdo2-lipidA)
   Heptosyl-heptosyl-kdo2-lipidA + UDPglucose → H+ + UDP + Glucosyl-heptosyl-heptosyl-kdo2-lipidA  (cytosol)
   Genes: WP_057637849.1

17. Heptosyltransferase (LPS core synthesis) (heptosyl-(1->3Hep2)-glucosyl-(1->4Hep1)-heptosyl-(1->3)-heptosyl-(1->5)-kdo2-lipidA)
   ADP-L-glycero-D-manno-heptose + Glucosyl-heptosyl-heptosyl-kdo2-lipidA → ADP + H+ + Heptosyl-glucosyl-heptosyl-heptosyl-kdo2-lipidA  (cytosol)

18. Geobacter metallireucens modelified lipid A transport via ABC system (periplasm)
   ATP [cytosol] + H2O [cytosol] + Heptosyl-glucosyl-heptosyl-heptosyl-kdo2-lipidA [cytosol] → ADP [cytosol] + H+ [cytosol] + Phosphate [cytosol] + Heptosyl-glucosyl-heptosyl-heptosyl-kdo2-lipidA [periplasm]
   Genes: WP_057638254.1

19. 4-amino-4-deoxy-L-arabinotransferase (LPS lipid A modification, periplasmic face of membrane))
   Undecaprenyl phosphate-4-amino-4-deoxy-L-arabinose + Heptosyl-glucosyl-heptosyl-heptosyl-kdo2-lipidA → Undecaprenyl phosphate + 4-Amino-4-deoxy-L-arabinose modified core oligosaccharide lipid A (G. metallireducens, variant 1)  (periplasm)
   Genes: WP_057637851.1

20. G. metallireducens core lipid A transport via ABC system (periplasm to extracellular)
   ATP [cytosol] + H2O [cytosol] + 4-Amino-4-deoxy-L-arabinose modified core oligosaccharide lipid A (G. metallireducens, variant 1) [periplasm] → ADP [cytosol] + H+ [cytosol] + Phosphate [cytosol] + 4-Amino-4-deoxy-L-arabinose modified core oligosaccharide lipid A (G. metallireducens, variant 1) [extracellular space]

21. Undecaprenyl phosphate transport (cytoplasm to periplasm)
   Undecaprenyl phosphate [periplasm] → Undecaprenyl phosphate [cytosol]

22. Lipid A transport via ABC system (periplasm)
   ATP [cytosol] + H2O [cytosol] + KDO(2)-lipid (A) [cytosol] → ADP [cytosol] + H+ [cytosol] + Phosphate [cytosol] + KDO(2)-lipid (A) [periplasm]
   Genes: WP_057637585.1 or WP_057638254.1

23. Phosphoethanolamine transferase (c-C16:1)
   KDO(2)-lipid (A) + Phosphatidylethanolamine (dihexadec-9enoyl, n-C16:1) → 1,2-Diacyl-sn-glycerol (dihexadec-9-enoyl, n-C16:1) + Phosphoethanolamine KDO(2)-lipid (A)  (periplasm)
   Genes: WP_057639175.1

24. Phosphoethanolamine lipid A transport via vector (periplasm to extracellular)
   Phosphoethanolamine KDO(2)-lipid (A) [periplasm] → Phosphoethanolamine KDO(2)-lipid (A) [extracellular space]

25. Phosphoethanolamine transferase (c-C16:1)
   KDO(2)-lipid (A) + Phosphatidylethanolamine (dioctadec-11-enoyl, n-C18:1) → 1,2-Diacyl-sn-glycerol (dioctadec-11-enoyl, n-C18:1) + Phosphoethanolamine KDO(2)-lipid (A)  (periplasm)
   Genes: WP_057639175.1

26. Endotoxin Synthesis (palmitoleoyl ACP)
   Cis-hexadec-9-enoyl-[acyl-carrier protein] (n-C16:1) + KDO(2)-lipid IV(A) → Acyl carrier protein + KDO(2)-lipid IV(A) with palmitoleoyl  (cytosol)
   Genes: WP_057637162.1

27. Endotoxin Synthesis (myristoyl transferase)
   KDO(2)-lipid IV(A) with palmitoleoyl + Myristoyl-ACP (n-C14:0ACP) → Acyl carrier protein + Cold adapted KDO(2)-lipid (A)  (cytosol)

28. Lipid (cold) A transport via ABC system (periplasm)
   ATP [cytosol] + H2O [cytosol] + Cold adapted KDO(2)-lipid (A) [cytosol] → ADP [cytosol] + H+ [cytosol] + Phosphate [cytosol] + Cold adapted KDO(2)-lipid (A) [periplasm]
   Genes: WP_057637585.1

29. Cold lipid A transport via vector (periplasm to extracellular)
   Cold adapted KDO(2)-lipid (A) [periplasm] → Cold adapted KDO(2)-lipid (A) [extracellular space]

30. Sedoheptulose 7-phosphate isomerase, EC 5.3.1.28
   Sedoheptulose 7-phosphate → D-Glycero-D-manno-heptose 7-phosphate  (cytosol)
   Genes: WP_057636321.1

31. D-glycero-D-manno-heptose 7-phosphate kinase
   ATP + D-Glycero-D-manno-heptose 7-phosphate → ADP + D-Glycero-D-manno-heptose 1,7-bisphosphate + H+  (cytosol)
   Genes: WP_057639019.1

32. D-glycero-D-manno-heptose 1,7-bisphosphate phosphatase
   D-Glycero-D-manno-heptose 1,7-bisphosphate + H2O → D-Glycero-D-manno-heptose 1-phosphate + Phosphate  (cytosol)
   Genes: WP_057636319.1

33. D-glycero-D-manno-hepose 1-phosphate adenyltransferase, EC 2.7.7.70
   ATP + D-Glycero-D-manno-heptose 1-phosphate + H+ → ADP-D-glycero-D-manno-heptose + Diphosphate  (cytosol)
   Genes: WP_057639019.1

34. ADP-D-glycero-D-manno-heptose epimerase, EC 5.1.3.20
   ADP-D-glycero-D-manno-heptose → ADP-L-glycero-D-manno-heptose  (cytosol)

35. UDP-glucuronate C-4'' decarboxylase, EC 1.1.1.305
   NAD+ + UDP-D-glucuronate → CO2 + NADH + UDP-4-keto-pyranose  (cytosol)

36. UDP-4''-ketopentose:UDP-4-amino-4-deoxy-L-arabinose aminotransferase, EC 2.6.1.87
   L-Glutamate + UDP-4-keto-pyranose ⇌ 2-Oxoglutarate + Uridine 5''-diphospho-{beta}-4-deoxy-4-amino-L-arabinose  (cytosol)

37. Transport (cytoplasm to periplasm)
   Undecaprenyl phosphate-4-amino-4-deoxy-L-arabinose [cytosol] → Undecaprenyl phosphate-4-amino-4-deoxy-L-arabinose [periplasm]

Subsystem: Lipopolysaccharide Biosynthesis / Recycling